NAD Metabolism in Jeotgalibaca dankookensis EX 07
Subsystem of EMBL GEMs Jeotgalibaca dankookensis EX 07, a genome-scale metabolic model of Jeotgalibaca dankookensis EX 07. It holds 5 reactions and 4 genes.
The model file names no subsystems; reactions are grouped by the subsystem or pathway that their identifiers have in BiGG, VMH, KEGG or MetaCyc, so a group may be only a fragment of its pathway.

- ATP + Deamino-NAD+ + L-Glutamine + H2O -> AMP + L-Glutamate + H+ + NAD+ + Diphosphate in the cytosol. Nicotinate-mononucleotide adenylyltransferase (EC 6.3.5.1), encoded by WP_062467652.1.
- H2O + NMN -> Phosphate + N Ribosylnicotinamide C11H15N2O5 in the cytosol. Nicotinamide ribonucleotide phosphohydrolase (EC 3.1.3.5), encoded by WP_062470149.1.
- Phosphate + N Ribosylnicotinamide C11H15N2O5 <-> H+ + Nicotinamide + Alpha-D-Ribose 1-phosphate in the cytosol. Purine nucleoside phosphorylase (EC 2.4.2.1), encoded by WP_062470488.1 or WP_062472059.1.
- H+ + Nicotinate + Alpha-D-Ribose 1-phosphate -> Phosphate + Nicotinate D-ribonucleoside in the cytosol. Nucleotide phosphatase (EC 2.4.2.1), no gene assigned.
- ATP + Nicotinate D-ribonucleoside -> ADP + H+ + Nicotinate D-ribonucleotide in the cytosol. Nicotinate D-ribonucleotide synthase (ATP) (EC 2.7.1.173), encoded by WP_062470149.1.

Genes: WP_062467652.1, WP_062470149.1, WP_062470488.1, WP_062472059.1